L-threonine biosynthesis in Halomonas heilongjiangensis

Class: Amino-acid biosynthesis. Proteins placed by automatic annotation (unreviewed entries).

Sub-pathway: L-threonine from L-aspartate
Step 1 of 5: aspartate kinase (EC 2.7.2.4). Genes: C1H66_14360 (A0A2N7TKA3), C1H66_06235 (A0A2N7TQU9)
  L-aspartate + ATP = 4-phospho-L-aspartate + ADP [RHEA:23776]
Step 2 of 5: aspartate-semialdehyde dehydrogenase (EC 1.2.1.11). Genes: asd (C1H66_00975, A0A2N7TUI1)
  L-aspartate 4-semialdehyde + phosphate + NADP(+) = 4-phospho-L-aspartate + NADPH + H(+) [RHEA:24284]
Step 3 of 5: homoserine dehydrogenase (EC 1.1.1.3). Genes: C1H66_04065 (A0A2N7TS43)
  L-homoserine + NAD(+) = L-aspartate 4-semialdehyde + NADH + H(+) [RHEA:15757]
Step 4 of 5: homoserine kinase (EC 2.7.1.39). Genes: thrB (C1H66_20095, A0A2N7TGJ6)
  L-homoserine + ATP = O-phospho-L-homoserine + ADP + H(+) [RHEA:13985]
Step 5 of 5: threonine synthase (EC 4.2.3.1). Genes: C1H66_04060 (A0A2N7TS93)
  O-phospho-L-homoserine + H2O = L-threonine + phosphate [RHEA:10840]
